Organism: Acetobacterium woodii DSM 1030. Proteins placed by automatic annotation (unreviewed entries).

Sub-pathway: D-glyceraldehyde 3-phosphate and glycerone phosphate from D-tagatose 6-phosphate
Step 1 of 2: tagatose-6-phosphate kinase (EC 2.7.1.144). Genes: fruK (Awo_c03330, H6LGZ9)
  D-tagatofuranose 6-phosphate + ATP = D-tagatofuranose 1,6-bisphosphate + ADP + H(+) [RHEA:12420]

Pathway: D-tagatose 6-phosphate degradation (carbohydrate metabolism) in Acetobacterium woodii DSM 1030.
